A KEGG organism pathway
Organism: Heterobasidion irregulare (Eukaryotes > Fungi > Basidiomycetes > Agaricomycetes)
The steps and any description are KEGG's general ones. This genome's genes are matched to them by orthology.

Reaction sequence 1
1) L-Glutamate => 4-Aminobutanoate. L-Glutamate <=> 4-Aminobutanoate + CO2 (R00261, EC 4.1.1.15). Catalysed by glutamate decarboxylase: HETIRDRAFT_35909, HETIRDRAFT_60818.
2) 4-Aminobutanoate <=> Succinate semialdehyde. 4-Aminobutanoate + 2-Oxoglutarate <=> Succinate semialdehyde + L-Glutamate (R01648, EC 2.6.1.19). Catalysed by 4-aminobutyrate aminotransferase: HETIRDRAFT_445332.
3) Succinate semialdehyde => Succinate. Succinate semialdehyde + NAD+ + H2O <=> Succinate + NADH + H+ (R00713, EC 1.2.1.16). Catalysed by succinate-semialdehyde dehydrogenase / glutarate-semialdehyde dehydrogenase: HETIRDRAFT_408257. Alternatively: Succinate semialdehyde + NADP+ + H2O <=> Succinate + NADPH + H+ (R00714, EC 1.2.1.16, 1.2.1.79). Catalysed by succinate-semialdehyde dehydrogenase / glutarate-semialdehyde dehydrogenase: HETIRDRAFT_408257.

Further reactions
  L-Glutamate <=> Ammonia + 2-Oxoglutarate. L-Glutamate + NAD+ + H2O <=> 2-Oxoglutarate + Ammonia + NADH + H+ (R00243, EC 1.4.1.2). Catalysed by glutamate dehydrogenase: HETIRDRAFT_384544.
  L-Glutamine + 2-Oxoglutarate => L-Glutamate. 2 L-Glutamate + NAD+ <=> L-Glutamine + 2-Oxoglutarate + NADH + H+ (R00093, EC 1.4.1.14). Catalysed by glutamate synthase (NADH): HETIRDRAFT_433732.
  L-Glutamate => L-Glutamine. ATP + L-Glutamate + Ammonia <=> ADP + Orthophosphate + L-Glutamine (R00253, EC 6.3.1.2). Catalysed by glutamine synthetase: HETIRDRAFT_381300, HETIRDRAFT_380170.
  L-Glutamine => Ammonia + L-Glutamate. L-Glutamine + H2O <=> L-Glutamate + Ammonia (R00256, EC 6.3.5.5). Catalysed by carbamoyl-phosphate synthase large subunit: HETIRDRAFT_157690; carbamoyl-phosphate synthase small subunit: HETIRDRAFT_385108; carbamoyl-phosphate synthase / aspartate carbamoyltransferase: HETIRDRAFT_53393.
  L-Glutamine => Carbamoyl phosphate. 2 ATP + L-Glutamine + HCO3- + H2O <=> 2 ADP + Orthophosphate + L-Glutamate + Carbamoyl phosphate (R00575, EC 6.3.5.5). Catalysed by carbamoyl-phosphate synthase large subunit: HETIRDRAFT_157690; carbamoyl-phosphate synthase small subunit: HETIRDRAFT_385108; carbamoyl-phosphate synthase / aspartate carbamoyltransferase: HETIRDRAFT_53393.
  2-Oxoglutaramate => 2-Oxoglutarate. 2-Oxoglutaramate + H2O <=> 2-Oxoglutarate + Ammonia (R00269, EC 3.5.1.3). Catalysed by omega-amidase: HETIRDRAFT_309934.
  L-Glutamine => D-Glucosamine 6-phosphate. L-Glutamine + D-Fructose 6-phosphate <=> L-Glutamate + D-Glucosamine 6-phosphate (R00768, EC 2.6.1.16). Catalysed by glutamine---fructose-6-phosphate transaminase (isomerizing): HETIRDRAFT_148679.
  L-Glutamine => 5-Phosphoribosylamine. 5-Phosphoribosylamine + Diphosphate + L-Glutamate <=> L-Glutamine + 5-Phospho-alpha-D-ribose 1-diphosphate + H2O (R01072, EC 2.4.2.14). Catalysed by amidophosphoribosyltransferase: HETIRDRAFT_42980.
  (S)-1-Pyrroline-5-carboxylate <=> L-Glutamate. (S)-1-Pyrroline-5-carboxylate + NAD+ + 2 H2O <=> L-Glutamate + NADH + H+ (R00707, EC 1.2.1.88). Catalysed by 1-pyrroline-5-carboxylate dehydrogenase: HETIRDRAFT_408379.
  (S)-1-Pyrroline-5-carboxylate <=> L-Glutamate. (S)-1-Pyrroline-5-carboxylate + NADP+ + 2 H2O <=> L-Glutamate + NADPH + H+ (R00708, EC 1.2.1.88). Catalysed by 1-pyrroline-5-carboxylate dehydrogenase: HETIRDRAFT_408379.
  L-Alanine <=> Pyruvate. L-Alanine + 2-Oxoglutarate <=> Pyruvate + L-Glutamate (R00258, EC 2.6.1.2). Catalysed by alanine transaminase: HETIRDRAFT_388676.
  L-Alanine => Pyruvate. L-Alanine + Glyoxylate <=> Pyruvate + Glycine (R00369, EC 2.6.1.44). Catalysed by alanine-glyoxylate transaminase / serine-glyoxylate transaminase / serine-pyruvate transaminase: AGT1 (HETIRDRAFT_142962).
  2-Oxosuccinamate => Oxaloacetate. 2-Oxosuccinamate + H2O <=> Oxaloacetate + Ammonia (R00348, EC 3.5.1.3). Catalysed by omega-amidase: HETIRDRAFT_309934.
  L-Aspartate <=> Oxaloacetate. L-Aspartate + 2-Oxoglutarate <=> Oxaloacetate + L-Glutamate (R00355, EC 2.6.1.1). Catalysed by aspartate aminotransferase, cytoplasmic: HETIRDRAFT_414741; aspartate aminotransferase, mitochondrial: HETIRDRAFT_437828.
  L-Asparagine => L-Aspartate. L-Asparagine + H2O <=> L-Aspartate + Ammonia (R00485, EC 3.5.1.1). Catalysed by L-asparaginase / beta-aspartyl-peptidase: HETIRDRAFT_169216.
  L-Aspartate <=> L-Asparagine. ATP + L-Aspartate + L-Glutamine + H2O <=> AMP + Diphosphate + L-Asparagine + L-Glutamate (R00578, EC 6.3.5.4). Catalysed by asparagine synthase (glutamine-hydrolysing): HETIRDRAFT_141298.
  L-Aspartate => N6-(1,2-Dicarboxyethyl)-AMP. GTP + IMP + L-Aspartate <=> GDP + Orthophosphate + N6-(1,2-Dicarboxyethyl)-AMP (R01135, EC 6.3.4.4). Catalysed by adenylosuccinate synthase: HETIRDRAFT_380696.
  N6-(1,2-Dicarboxyethyl)-AMP => Fumarate. N6-(1,2-Dicarboxyethyl)-AMP <=> Fumarate + AMP (R01083, EC 4.3.2.2). Catalysed by adenylosuccinate lyase: HETIRDRAFT_477432.
  L-Aspartate => N-Carbamoyl-L-aspartate. Carbamoyl phosphate + L-Aspartate <=> Orthophosphate + N-Carbamoyl-L-aspartate (R01397, EC 2.1.3.2). Catalysed by carbamoyl-phosphate synthase / aspartate carbamoyltransferase: HETIRDRAFT_53393.
  L-Aspartate => N-(L-Arginino)succinate. ATP + L-Citrulline + L-Aspartate <=> AMP + Diphosphate + N-(L-Arginino)succinate (R01954, EC 6.3.4.5). Catalysed by argininosuccinate synthase: HETIRDRAFT_323323.
  N-(L-Arginino)succinate => Fumarate. N-(L-Arginino)succinate <=> Fumarate + L-Arginine (R01086, EC 4.3.2.1). Catalysed by argininosuccinate lyase: HETIRDRAFT_407662.

Compounds on the reference map, across all species
Ammonia; Pyruvate; L-Glutamate; 2-Oxoglutarate; Oxaloacetate; L-Alanine; Succinate; L-Aspartate; L-Glutamine; Fumarate; L-Asparagine; Citrate; Carbamoyl phosphate; Succinate semialdehyde; 4-Aminobutanoate; D-Glucosamine 6-phosphate; D-Aspartate; N-Carbamoyl-L-aspartate; 2-Oxoglutaramate; N-Acetyl-L-aspartate; 2-Oxosuccinamate; 5-Phosphoribosylamine; N-(L-Arginino)succinate; N6-(1,2-Dicarboxyethyl)-AMP; (S)-1-Pyrroline-5-carboxylate; N-Acetylaspartylglutamate; beta-Citryl-L-glutamate; N-Acetylaspartylglutamylglutamate

Name of this pathway: Alanine, aspartate and glutamate metabolism - Heterobasidion irregulare
KEGG pathway hir00250
Class: Metabolism > Amino acid metabolism

Modules complete in this genome
  GABA (gamma-Aminobutyrate) shunt (M00027)

Related pathways
  Glycolysis / Gluconeogenesis; Citrate cycle (TCA cycle); Arginine biosynthesis; Purine metabolism; Pyrimidine metabolism; Glycine, serine and threonine metabolism; Monobactam biosynthesis; Lysine biosynthesis; Arginine and proline metabolism; Histidine metabolism; beta-Alanine metabolism; Cyanoamino acid metabolism; D-Amino acid metabolism; Glutathione metabolism; Amino sugar and nucleotide sugar metabolism; Pyruvate metabolism; Glyoxylate and dicarboxylate metabolism; Butanoate metabolism; C5-Branched dibasic acid metabolism; Nicotinate and nicotinamide metabolism; Pantothenate and CoA biosynthesis; Porphyrin metabolism; Nitrogen metabolism
